One subsystem of EMBL GEMs Loktanella sediminum DSM 28715, a genome-scale metabolic model of Loktanella sediminum DSM 28715: 117 reactions and 44 genes.
The model file names no subsystems; reactions are grouped by the subsystem or pathway that their identifiers have in BiGG, VMH, KEGG or MetaCyc, so a group may be only a fragment of its pathway.

reaction | equation | compartment | EC | gene rule | PMID
3-oxoacyl-[acyl-carrier-protein] reductase (n-C4:0) | Acetoacetyl-ACP + H+ + NADPH <-> (3R)-3-Hydroxyacyl-[acyl-carrier protein] + NADP+ | cytosol | 1.1.1.100 | WP_072899615.1 or WP_072899985.1 or WP_072900073.1 or WP_072900134.1 | -
3-hydroxyacyl-[acyl-carrier-protein] dehydratase (n-C4:0) | (3R)-3-Hydroxyacyl-[acyl-carrier protein] -> But-2-enoyl-[acyl-carrier protein] + H2O | cytosol | 4.2.1.58 | WP_072899143.1 or WP_072900522.1 | -
Enoyl-[acyl-carrier-protein] reductase (NADH) (n-C4:0) | But-2-enoyl-[acyl-carrier protein] + H+ + NADH -> Butyryl-ACP (n-C4:0ACP) + NAD+ | cytosol | 2.3.1.- | WP_072898860.1 | -
3-oxoacyl-[acyl-carrier-protein] synthase (n-C6:0) | Butyryl-ACP (n-C4:0ACP) + H+ + Malonyl-[acyl-carrier protein] -> 3-Oxohexanoyl-[acyl-carrier protein] + Acyl carrier protein + CO2 | cytosol | 2.3.1.86 | WP_072899113.1 or WP_072899491.1 or WP_072899611.1 or WP_072900087.1 or WP_072900527.1 | -
3-oxoacyl-[acyl-carrier-protein] reductase (n-C6:0) | 3-Oxohexanoyl-[acyl-carrier protein] + H+ + NADPH <-> (R)-3-Hydroxyhexanoyl-[acyl-carrier protein] + NADP+ | cytosol | 2.3.1.86 | WP_072899615.1 or WP_072899985.1 or WP_072900073.1 or WP_072900134.1 | -
3-hydroxyacyl-[acyl-carrier-protein] dehydratase (n-C6:0) | (R)-3-Hydroxyhexanoyl-[acyl-carrier protein] -> H2O + Trans-Hex-2-enoyl-[acyl-carrier protein] | cytosol | 4.2.1.59 | WP_072899143.1 or WP_072900522.1 | -
Enoyl-[acyl-carrier-protein] reductase (NADH) (n-C6:0) | H+ + NADH + Trans-Hex-2-enoyl-[acyl-carrier protein] -> Hexanoyl-ACP (n-C6:0ACP) + NAD+ | cytosol | 2.3.1.- | WP_072898860.1 | -
3-oxoacyl-[acyl-carrier-protein] synthase (n-C8:0) | H+ + Hexanoyl-ACP (n-C6:0ACP) + Malonyl-[acyl-carrier protein] -> 3-Oxooctanoyl-[acyl-carrier protein] + Acyl carrier protein + CO2 | cytosol | 2.3.1.86 | WP_072899113.1 or WP_072899491.1 or WP_072899611.1 or WP_072900087.1 or WP_072900527.1 | -
3-oxoacyl-[acyl-carrier-protein] reductase (n-C8:0) | 3-Oxooctanoyl-[acyl-carrier protein] + H+ + NADPH <-> (R)-3-Hydroxyoctanoyl-[acyl-carrier protein] + NADP+ | cytosol | 2.3.1.86 | WP_072899615.1 or WP_072899985.1 or WP_072900073.1 or WP_072900134.1 | -
3-hydroxyacyl-[acyl-carrier-protein] dehydratase (n-C8:0) | (R)-3-Hydroxyoctanoyl-[acyl-carrier protein] -> H2O + Trans-Oct-2-enoyl-[acyl-carrier protein] | cytosol | 4.2.1.59 | WP_072899143.1 or WP_072900522.1 | -
Enoyl-[acyl-carrier-protein] reductase (NADH) (n-C8:0) | H+ + NADH + Trans-Oct-2-enoyl-[acyl-carrier protein] -> NAD+ + Octanoyl-ACP (n-C8:0ACP) | cytosol | 2.3.1.- | WP_072898860.1 | -
3-oxoacyl-[acyl-carrier-protein] synthase (n-C10:0) | H+ + Malonyl-[acyl-carrier protein] + Octanoyl-ACP (n-C8:0ACP) -> 3-Oxodecanoyl-[acyl-carrier protein] + Acyl carrier protein + CO2 | cytosol | 2.3.1.86 | WP_072899113.1 or WP_072899491.1 or WP_072899611.1 or WP_072900087.1 or WP_072900527.1 | -
3-oxoacyl-[acyl-carrier-protein] reductase (n-C10:0) | 3-Oxodecanoyl-[acyl-carrier protein] + H+ + NADPH <-> (R)-3-Hydroxydecanoyl-[acyl-carrier protein] + NADP+ | cytosol | 2.3.1.86 | WP_072899615.1 or WP_072899985.1 or WP_072900073.1 or WP_072900134.1 | -
3-hydroxyacyl-[acyl-carrier-protein] dehydratase (n-C10:0) | (R)-3-Hydroxydecanoyl-[acyl-carrier protein] -> H2O + Trans-Dec-2-enoyl-[acyl-carrier protein] | cytosol | 4.2.1.59 | WP_072899143.1 or WP_072900522.1 | -
Enoyl-[acyl-carrier-protein] reductase (NADH) (n-C10:0) | H+ + NADH + Trans-Dec-2-enoyl-[acyl-carrier protein] -> Decanoyl-ACP (n-C10:0ACP) + NAD+ | cytosol | 2.3.1.- | WP_072898860.1 | -
3-oxoacyl-[acyl-carrier-protein] synthase (n-C12:0) | Decanoyl-ACP (n-C10:0ACP) + H+ + Malonyl-[acyl-carrier protein] -> 3-Oxododecanoyl-[acyl-carrier protein] + Acyl carrier protein + CO2 | cytosol | 2.3.1.86 | WP_072899113.1 or WP_072899491.1 or WP_072899611.1 or WP_072900087.1 or WP_072900527.1 | -
3-oxoacyl-[acyl-carrier-protein] reductase (n-C12:0) | 3-Oxododecanoyl-[acyl-carrier protein] + H+ + NADPH <-> (R)-3-Hydroxydodecanoyl-[acyl-carrier protein] + NADP+ | cytosol | 2.3.1.86 | WP_072899615.1 or WP_072899985.1 or WP_072900073.1 or WP_072900134.1 | -
3-hydroxyacyl-[acyl-carrier-protein] dehydratase (n-C12:0) | (R)-3-Hydroxydodecanoyl-[acyl-carrier protein] -> H2O + Trans-Dodec-2-enoyl-[acyl-carrier protein] | cytosol | 4.2.1.59 | WP_072899143.1 or WP_072900522.1 | -
Enoyl-[acyl-carrier-protein] reductase (NADH) (n-C12:0) | H+ + NADH + Trans-Dodec-2-enoyl-[acyl-carrier protein] -> Dodecanoyl-ACP (n-C12:0ACP) + NAD+ | cytosol | 2.3.1.- | WP_072898860.1 | -
3-oxoacyl-[acyl-carrier-protein] synthase (n-C14:0) | Dodecanoyl-ACP (n-C12:0ACP) + H+ + Malonyl-[acyl-carrier protein] -> 3-Oxotetradecanoyl-[acyl-carrier protein] + Acyl carrier protein + CO2 | cytosol | 2.3.1.86 | WP_072899113.1 or WP_072899491.1 or WP_072899611.1 or WP_072900087.1 or WP_072900527.1 | -
3-oxoacyl-[acyl-carrier-protein] reductase (n-C14:0) | 3-Oxotetradecanoyl-[acyl-carrier protein] + H+ + NADPH <-> (R)-3-Hydroxytetradecanoyl-[acyl-carrier protein] + NADP+ | cytosol | 2.3.1.86 | WP_072899615.1 or WP_072899985.1 or WP_072900073.1 or WP_072900134.1 | -
3-hydroxyacyl-[acyl-carrier-protein] dehydratase (n-C14:0) | (R)-3-Hydroxytetradecanoyl-[acyl-carrier protein] -> H2O + Trans-Tetradec-2-enoyl-[acyl-carrier protein] | cytosol | 4.2.1.59 | WP_072899143.1 or WP_072900522.1 | -
Enoyl-[acyl-carrier-protein] reductase (NADH) (n-C14:0) | H+ + NADH + Trans-Tetradec-2-enoyl-[acyl-carrier protein] -> Myristoyl-ACP (n-C14:0ACP) + NAD+ | cytosol | 2.3.1.- | WP_072898860.1 | -
3-oxoacyl-[acyl-carrier-protein] synthase (n-C16:0) | H+ + Malonyl-[acyl-carrier protein] + Myristoyl-ACP (n-C14:0ACP) -> 3-Oxohexadecanoyl-[acyl-carrier protein] + Acyl carrier protein + CO2 | cytosol | 2.3.1.86 | WP_072899113.1 or WP_072899491.1 or WP_072899611.1 or WP_072900087.1 or WP_072900527.1 | -
3-oxoacyl-[acyl-carrier-protein] reductase (n-C16:0) | 3-Oxohexadecanoyl-[acyl-carrier protein] + H+ + NADPH <-> R-3-hydroxypalmitoyl-[acyl-carrier protein] + NADP+ | cytosol | 2.3.1.86 | WP_072899615.1 or WP_072899985.1 or WP_072900073.1 or WP_072900134.1 | -
3-hydroxyacyl-[acyl-carrier-protein] dehydratase (n-C16:0) | R-3-hydroxypalmitoyl-[acyl-carrier protein] -> H2O + Trans-Hexadec-2-enoyl-[acyl-carrier protein] | cytosol | 4.2.1.59 | WP_072899143.1 or WP_072900522.1 | -
Enoyl-[acyl-carrier-protein] reductase (NADH) (n-C16:0) | H+ + NADH + Trans-Hexadec-2-enoyl-[acyl-carrier protein] -> NAD+ + Palmitoyl-ACP (n-C16:0ACP) | cytosol | 1.3.1.9 | WP_072898860.1 | -
3-oxoacyl-[acyl-carrier-protein] synthase (n-C18:0) | H+ + Malonyl-[acyl-carrier protein] + Palmitoyl-ACP (n-C16:0ACP) -> 3-Oxooctadecanoyl-[acyl-carrier protein] + Acyl carrier protein + CO2 | cytosol | 2.3.1.41 | WP_072899113.1 or WP_072899491.1 or WP_072899611.1 or WP_072900087.1 or WP_072900527.1 | -
3-oxoacyl-[acyl-carrier-protein] reductase (n-C18:0) | 3-Oxooctadecanoyl-[acyl-carrier protein] + H+ + NADPH <-> (R)-3-Hydroxyoctadecanoyl-[acyl-carrier protein] + NADP+ | cytosol | 1.1.1.100 | WP_072899615.1 or WP_072899985.1 or WP_072900073.1 or WP_072900134.1 | -
3-hydroxyacyl-[acyl-carrier-protein] dehydratase (n-C18:0) | (R)-3-Hydroxyoctadecanoyl-[acyl-carrier protein] -> H2O + Trans-octadec-2-enoyl-[acyl-carrier protein] | cytosol | 4.2.1.61 | WP_072899143.1 or WP_072900522.1 | -
Enoyl-[acyl-carrier-protein] reductase (NADH) (n-C18:0) | H+ + NADH + Trans-octadec-2-enoyl-[acyl-carrier protein] -> NAD+ + Octadecanoyl-ACP (n-C18:0ACP) | cytosol | 1.3.1.9 | WP_072898860.1 | -
Enoyl-[acyl-carrier-protein] reductase (NADPH) (n-C18:0) | H+ + NADPH + Trans-octadec-2-enoyl-[acyl-carrier protein] -> NADP+ + Octadecanoyl-ACP (n-C18:0ACP) | cytosol | 1.3.1.10 | WP_072898860.1 or WP_072900528.1 | -
Acyl-[acyl-carrier-protein] synthetase (n-C14:0) | Acyl carrier protein + ATP + Tetradecanoate (n-C14:0) -> AMP + Myristoyl-ACP (n-C14:0ACP) + Diphosphate | cytosol | 6.2.1.20 | WP_072900536.1 | -
Acyl-[acyl-carrier-protein] synthetase  (n-C14:1) | Acyl carrier protein + ATP + Tetradecenoate (n-C14:1) -> AMP + Diphosphate + Cis-tetradec-7-enoyl-[acyl-carrier protein] (n-C14:1) | cytosol | 6.2.1.20 | WP_072900536.1 | -
3-oxoacyl-[acyl-carrier-protein] synthase (n-C16:1) | H+ + Malonyl-[acyl-carrier protein] + Cis-tetradec-7-enoyl-[acyl-carrier protein] (n-C14:1) -> 3-oxo-cis-palm-9-eoyl-[acyl-carrier protein] + Acyl carrier protein + CO2 | cytosol | 2.3.1.41 | WP_072899113.1 or WP_072899491.1 or WP_072899611.1 or WP_072900087.1 or WP_072900527.1 | -
3-oxoacyl-[acyl-carrier-protein] reductase (n-C16:1) | 3-oxo-cis-palm-9-eoyl-[acyl-carrier protein] + H+ + NADPH -> (R)-3-hydroxy-cis-palm-9-eoyl-[acyl-carrier protein] + NADP+ | cytosol | 1.1.1.100 | WP_072899615.1 or WP_072899985.1 or WP_072900073.1 or WP_072900134.1 | -
3-hydroxyacyl-[acyl-carrier-protein] dehydratase (n-C16:1) | (R)-3-hydroxy-cis-palm-9-eoyl-[acyl-carrier protein] -> H2O + Trans-3-cis-9-palmitoleoyl-[acyl-carrier protein] | cytosol | 4.2.1.61 | WP_072899143.1 or WP_072900522.1 | -
Enoyl-[acyl-carrier-protein] reductase (NADH) (n-C16:1) | H+ + NADH + Trans-3-cis-9-palmitoleoyl-[acyl-carrier protein] -> Cis-hexadec-9-enoyl-[acyl-carrier protein] (n-C16:1) + NAD+ | cytosol | 1.3.1.9 | WP_072898860.1 | -
3-oxoacyl-[acyl-carrier-protein] synthase (n-C18:1) | H+ + Cis-hexadec-9-enoyl-[acyl-carrier protein] (n-C16:1) + Malonyl-[acyl-carrier protein] -> 3-oxo-cis-vacc-11-enoyl-[acyl-carrier protein] + Acyl carrier protein + CO2 | cytosol | 2.3.1.179 | WP_072899113.1 or WP_072899491.1 or WP_072899611.1 or WP_072900087.1 or WP_072900527.1 | -
3-oxoacyl-[acyl-carrier-protein] reductase (n-C18:1) | 3-oxo-cis-vacc-11-enoyl-[acyl-carrier protein] + H+ + NADPH -> (R)-3-hydroxy-cis-vacc-11-enoyl-[acyl-carrier protein] + NADP+ | cytosol | 1.1.1.100 | WP_072899615.1 or WP_072899985.1 or WP_072900073.1 or WP_072900134.1 | -
3-hydroxyacyl-[acyl-carrier-protein] dehydratase (n-C18:1) | (R)-3-hydroxy-cis-vacc-11-enoyl-[acyl-carrier protein] -> H2O + Trans-3-cis-11-vacceoyl-[acyl-carrier protein] | cytosol | 4.2.1.61 | WP_072899143.1 or WP_072900522.1 | -
Enoyl-[acyl-carrier-protein] reductase (NADH) (n-C18:1) | H+ + NADH + Trans-3-cis-11-vacceoyl-[acyl-carrier protein] -> NAD+ + Cis-octadec-11-enoyl-[acyl-carrier protein] (n-C18:1) | cytosol | 1.3.1.9 | WP_072898860.1 | -
Enoyl-[acyl-carrier-protein] reductase (NADPH) (n-C18:1) | H+ + NADPH + Trans-3-cis-11-vacceoyl-[acyl-carrier protein] -> NADP+ + Cis-octadec-11-enoyl-[acyl-carrier protein] (n-C18:1) | cytosol | 1.3.1.10 | WP_072898860.1 or WP_072900528.1 | -
Acyl-[acyl-carrier-protein] synthetase  (n-C16:0) | Acyl carrier protein + ATP + Hexadecanoate (n-C16:0) -> AMP + Palmitoyl-ACP (n-C16:0ACP) + Diphosphate | cytosol | 6.2.1.20 | WP_072900536.1 | -
Acyl-[acyl-carrier-protein] synthetase  (n-C16:1) | Acyl carrier protein + ATP + Hexadecenoate (n-C16:1) -> AMP + Cis-hexadec-9-enoyl-[acyl-carrier protein] (n-C16:1) + Diphosphate | cytosol | - | WP_072900536.1 | -
Acyl-[acyl-carrier-protein] synthetase  (n-C18:1) | Acyl carrier protein + ATP + Octadecenoate (n-C18:1) -> AMP + Cis-octadec-11-enoyl-[acyl-carrier protein] (n-C18:1) + Diphosphate | cytosol | - | WP_072900536.1 | -
Acyl-[acyl-carrier-protein] synthetase  (n-C18:0) | Acyl carrier protein + ATP + Octadecanoate (n-C18:0) -> AMP + Octadecanoyl-ACP (n-C18:0ACP) + Diphosphate | cytosol | 6.2.1.20 | WP_072900536.1 | -
Acyl-[acyl-carrier-protein] synthetase  (n-C12:0) | Acyl carrier protein + ATP + Dodecanoate (n-C12:0) -> AMP + Dodecanoyl-ACP (n-C12:0ACP) + Diphosphate | cytosol | 6.2.1. | WP_072900536.1 | -
Acyl-[acyl-carrier-protein] synthetase  (n-C10:0) | Acyl carrier protein + ATP + Decanoate (n-C10:0) -> AMP + Decanoyl-ACP (n-C10:0ACP) + Diphosphate | cytosol | 6.2.1.20 | WP_072900536.1 | -
Fatty-acyl-ACP hydrolase | Decanoyl-ACP (n-C10:0ACP) + H2O -> Acyl carrier protein + Decanoate (n-C10:0) + H+ | cytosol | 3.1.2.21 | - | -
Acyl-[acyl-carrier-protein] synthetase  (n-C8:0) | Acyl carrier protein + ATP + Octanoate (n-C8:0) -> AMP + Octanoyl-ACP (n-C8:0ACP) + Diphosphate | cytosol | 6.2.1. | WP_072900536.1 | -
Fatty-acyl-ACP hydrolase | H2O + Octanoyl-ACP (n-C8:0ACP) -> Acyl carrier protein + H+ + Octanoate (n-C8:0) | cytosol | 3.1.2.21 | - | -
Enoyl-[acyl-carrier-protein] reductase (NADPH) (n-C16:1) | H+ + NADPH + Trans-3-cis-9-palmitoleoyl-[acyl-carrier protein] -> Cis-hexadec-9-enoyl-[acyl-carrier protein] (n-C16:1) + NADP+ | cytosol | 1.3.1.10 | WP_072898860.1 or WP_072900528.1 | -
Enoyl-[acyl-carrier-protein] reductase (NADPH) (n-C16:0) | H+ + NADPH + Trans-Hexadec-2-enoyl-[acyl-carrier protein] -> NADP+ + Palmitoyl-ACP (n-C16:0ACP) | cytosol | 1.3.1.10 | WP_072898860.1 or WP_072900528.1 | -
Enoyl-[acyl-carrier-protein] reductase (NADPH) (n-C14:0) | H+ + NADPH + Trans-Tetradec-2-enoyl-[acyl-carrier protein] -> Myristoyl-ACP (n-C14:0ACP) + NADP+ | cytosol | 2.3.1.86 | WP_072898860.1 or WP_072900528.1 | -
Enoyl-[acyl-carrier-protein] reductase (NADPH) (n-C12:0) | H+ + NADPH + Trans-Dodec-2-enoyl-[acyl-carrier protein] -> Dodecanoyl-ACP (n-C12:0ACP) + NADP+ | cytosol | 2.3.1.86 | WP_072898860.1 or WP_072900528.1 | -
Enoyl-[acyl-carrier-protein] reductase (NADPH) (n-C10:0) | H+ + NADPH + Trans-Dec-2-enoyl-[acyl-carrier protein] -> Decanoyl-ACP (n-C10:0ACP) + NADP+ | cytosol | 2.3.1.86 | WP_072898860.1 or WP_072900528.1 | -
Trans-2-decenoyl-ACP isomerase | Trans-Dec-2-enoyl-[acyl-carrier protein] <-> Cis-dec-3-enoyl-[acyl-carrier protein] (n-C10:1) | cytosol | - | WP_072899143.1 or WP_072900522.1 | -
3-oxoacyl-[acyl-carrier-protein] synthase (n-C12:1) | Cis-dec-3-enoyl-[acyl-carrier protein] (n-C10:1) + H+ + Malonyl-[acyl-carrier protein] -> 3-oxo-cis-dodec-5-enoyl-[acyl-carrier protein] + Acyl carrier protein + CO2 | cytosol | 2.3.1.41 | WP_072899113.1 or WP_072899491.1 or WP_072899611.1 or WP_072900087.1 or WP_072900527.1 | -
3-oxoacyl-[acyl-carrier-protein] reductase (n-C12:1) | 3-oxo-cis-dodec-5-enoyl-[acyl-carrier protein] + H+ + NADPH -> (R)-3-hydroxy-cis-dodec-5-enoyl-[acyl-carrier protein] + NADP+ | cytosol | 1.1.1.100 | WP_072899615.1 or WP_072899985.1 or WP_072900073.1 or WP_072900134.1 | -
3-hydroxyacyl-[acyl-carrier-protein] dehydratase (n-C12:1) | (R)-3-hydroxy-cis-dodec-5-enoyl-[acyl-carrier protein] -> H2O + Trans-3-cis-5-dodecenoyl-[acyl-carrier protein] | cytosol | 4.2.1.61 | WP_072899143.1 or WP_072900522.1 | -
Enoyl-[acyl-carrier-protein] reductase (NADH) (n-C12:1) | H+ + NADH + Trans-3-cis-5-dodecenoyl-[acyl-carrier protein] -> Cis-dodec-5-enoyl-[acyl-carrier protein] (n-C12:1) + NAD+ | cytosol | 1.3.1.9 | WP_072898860.1 | -
3-oxoacyl-[acyl-carrier-protein] synthase (n-C14:1) | Cis-dodec-5-enoyl-[acyl-carrier protein] (n-C12:1) + H+ + Malonyl-[acyl-carrier protein] -> 3-oxo-cis-myristol-7-eoyl-[acyl-carrier protein] + Acyl carrier protein + CO2 | cytosol | 2.3.1.41 | WP_072899113.1 or WP_072899491.1 or WP_072899611.1 or WP_072900087.1 or WP_072900527.1 | -
3-oxoacyl-[acyl-carrier-protein] reductase (n-C14:1) | 3-oxo-cis-myristol-7-eoyl-[acyl-carrier protein] + H+ + NADPH -> (R)-3-hydroxy-cis-myristol-7-eoyl-[acyl-carrier protein] + NADP+ | cytosol | 1.1.1.100 | WP_072899615.1 or WP_072899985.1 or WP_072900073.1 or WP_072900134.1 | -
3-hydroxyacyl-[acyl-carrier-protein] dehydratase (n-C14:1) | (R)-3-hydroxy-cis-myristol-7-eoyl-[acyl-carrier protein] -> H2O + Trans-3-cis-7-myristoleoyl-[acyl-carrier protein] | cytosol | 4.2.1.61 | WP_072899143.1 or WP_072900522.1 | -
Enoyl-[acyl-carrier-protein] reductase (NADH) (n-C14:1) | H+ + NADH + Trans-3-cis-7-myristoleoyl-[acyl-carrier protein] -> NAD+ + Cis-tetradec-7-enoyl-[acyl-carrier protein] (n-C14:1) | cytosol | 1.3.1.9 | WP_072898860.1 | -
Enoyl-[acyl-carrier-protein] reductase (NADPH) (n-C14:1) | H+ + NADPH + Trans-3-cis-7-myristoleoyl-[acyl-carrier protein] -> NADP+ + Cis-tetradec-7-enoyl-[acyl-carrier protein] (n-C14:1) | cytosol | 1.3.1.10 | WP_072898860.1 or WP_072900528.1 | -
Enoyl-[acyl-carrier-protein] reductase (NADPH) (n-C12:1) | H+ + NADPH + Trans-3-cis-5-dodecenoyl-[acyl-carrier protein] -> Cis-dodec-5-enoyl-[acyl-carrier protein] (n-C12:1) + NADP+ | cytosol | 1.3.1.10 | WP_072898860.1 or WP_072900528.1 | -
Enoyl-[acyl-carrier-protein] reductase (NADPH) (n-C8:0) | H+ + NADPH + Trans-Oct-2-enoyl-[acyl-carrier protein] -> NADP+ + Octanoyl-ACP (n-C8:0ACP) | cytosol | 2.3.1.86 | WP_072898860.1 or WP_072900528.1 | -
Enoyl-[acyl-carrier-protein] reductase (NADPH) (n-C6:0) | H+ + NADPH + Trans-Hex-2-enoyl-[acyl-carrier protein] -> Hexanoyl-ACP (n-C6:0ACP) + NADP+ | cytosol | 2.3.1.86 | WP_072898860.1 or WP_072900528.1 | -
Enoyl-[acyl-carrier-protein] reductase (NADPH) (n-C4:0) | But-2-enoyl-[acyl-carrier protein] + H+ + NADPH -> Butyryl-ACP (n-C4:0ACP) + NADP+ | cytosol | 2.3.1.86 | WP_072898860.1 or WP_072900528.1 | -
D-alanine-D-alanine ligase (reversible) | 2 D-Alanine + ATP <-> ADP + D-Alanyl-D-alanine + H+ + Phosphate | cytosol | 6.3.2.4 | WP_072898548.1 | -
UDP-N-acetylmuramoyl-L-alanyl-D-glutamyl-meso-2,6-diaminopimeloyl-D-alanyl-D-alanine synthetase | D-Alanyl-D-alanine + ATP + UDP-N-acetylmuramoyl-L-alanyl-D-gamma-glutamyl-meso-2,6-diaminopimelate -> ADP + H+ + Phosphate + UDP-N-acetylmuramoyl-L-alanyl-D-glutamyl-meso-2,6-diaminopimeloyl-D-alanyl-D-alanine | cytosol | 6.3.2.10 | WP_072898536.1 | -
Phospho-N-acetylmuramoyl-pentapeptide-transferase (meso-2,6-diaminopimelate) | Undecaprenyl phosphate + UDP-N-acetylmuramoyl-L-alanyl-D-glutamyl-meso-2,6-diaminopimeloyl-D-alanyl-D-alanine -> Undecaprenyl-diphospho-N-acetylmuramoyl-L-alanyl-D-glutamyl-meso-2,6-diaminopimeloyl-D-alanyl-D-alanine + UMP | cytosol | 2.7.8.13 | WP_072898538.1 | -
UDP-N-acetylglucosamine-N-acetylmuramyl-(pentapeptide)pyrophosphoryl-undecaprenol N-acetylglucosamine transferase | UDP-N-acetyl-D-glucosamine + Undecaprenyl-diphospho-N-acetylmuramoyl-L-alanyl-D-glutamyl-meso-2,6-diaminopimeloyl-D-alanyl-D-alanine -> H+ + Undecaprenyl-diphospho-N-acetylmuramoyl-(N-acetylglucosamine)-L-ala-D-glu-meso-2,6-diaminopimeloyl-D-ala-D-ala + UDP | cytosol | 2.4.1.227 | WP_072898542.1 | -
Fatty-acid-CoA ligase (decanoate transport via vectoral Co-A coupling) | ATP [cytosol] + CoA [cytosol] + Decanoate (n-C10:0) [periplasm] + H+ [periplasm] -> AMP [cytosol] + Decanoyl-CoA (n-C10:0CoA) [cytosol] + H+ [cytosol] + Diphosphate [cytosol] | several | - | WP_072900234.1 or WP_072901152.1 or WP_072901491.1 or WP_072902444.1 | -
Fatty-acid-CoA ligase (dodecanoate transport via vectoral Co-A coupling) | ATP [cytosol] + CoA [cytosol] + Dodecanoate (n-C12:0) [periplasm] + H+ [periplasm] -> AMP [cytosol] + Dodecanoyl-CoA (n-C12:0CoA) [cytosol] + H+ [cytosol] + Diphosphate [cytosol] | several | - | WP_072900234.1 or WP_072901152.1 or WP_072901491.1 or WP_072902444.1 | -
Fatty-acid-CoA ligase (tetradecanoate transport via vectoral Co-A coupling) | ATP [cytosol] + CoA [cytosol] + H+ [periplasm] + Tetradecanoate (n-C14:0) [periplasm] -> AMP [cytosol] + H+ [cytosol] + Diphosphate [cytosol] + Tetradecanoyl-CoA (n-C14:0CoA) [cytosol] | several | - | WP_072900234.1 or WP_072901152.1 or WP_072901491.1 or WP_072902444.1 | -
Fatty-acid-CoA ligase (tetradecenoate transport via vectoral Co-A coupling) | ATP [cytosol] + CoA [cytosol] + H+ [periplasm] + Tetradecenoate (n-C14:1) [periplasm] -> AMP [cytosol] + H+ [cytosol] + Diphosphate [cytosol] + Tetradecenoyl-CoA (n-C14:1CoA) [cytosol] | several | - | WP_072901152.1 or WP_072901491.1 or WP_072902444.1 | -
Fatty-acid-CoA ligase (hexadecanoate transport via vectoral Co-A coupling) | ATP [cytosol] + CoA [cytosol] + H+ [periplasm] + Hexadecanoate (n-C16:0) [periplasm] -> AMP [cytosol] + H+ [cytosol] + Palmitoyl-CoA (n-C16:0CoA) [cytosol] + Diphosphate [cytosol] | several | - | WP_072900234.1 or WP_072901152.1 or WP_072901491.1 or WP_072902444.1 | -
Fatty-acid-CoA thioesterase (hexadecanoate) | H2O + Palmitoyl-CoA (n-C16:0CoA) -> CoA + H+ + Hexadecanoate (n-C16:0) | cytosol | 3.1.2.22 | - | -
Fatty-acid-CoA ligase (hexadecenoate transport via vectoral Co-A coupling) | ATP [cytosol] + CoA [cytosol] + H+ [periplasm] + Hexadecenoate (n-C16:1) [periplasm] -> AMP [cytosol] + H+ [cytosol] + Hexadecenoyl-CoA (n-C16:1CoA) [cytosol] + Diphosphate [cytosol] | several | - | WP_072901152.1 or WP_072901491.1 or WP_072902444.1 | -
Fatty-acid-CoA thioesterase (hexadecenoate) | H2O + Hexadecenoyl-CoA (n-C16:1CoA) -> CoA + H+ + Hexadecenoate (n-C16:1) | cytosol | - | - | -
Fatty-acid-CoA ligase (octadecanoate transport via vectoral Co-A coupling) | ATP [cytosol] + CoA [cytosol] + H+ [periplasm] + Octadecanoate (n-C18:0) [periplasm] -> AMP [cytosol] + H+ [cytosol] + Diphosphate [cytosol] + Stearoyl-CoA (n-C18:0CoA) [cytosol] | several | - | WP_072901152.1 or WP_072901491.1 or WP_072902444.1 | -
Fatty-acid-CoA ligase (octadecenoate transport via vectoral Co-A coupling) | ATP [cytosol] + CoA [cytosol] + H+ [periplasm] + Octadecenoate (n-C18:1) [periplasm] -> AMP [cytosol] + H+ [cytosol] + Octadecenoyl-CoA (n-C18:1CoA) [cytosol] + Diphosphate [cytosol] | several | - | WP_072901152.1 or WP_072901491.1 or WP_072902444.1 | -
Fatty-acid-CoA thioesterase (octadecenoate) | H2O + Octadecenoyl-CoA (n-C18:1CoA) -> CoA + H+ + Octadecenoate (n-C18:1) | cytosol | - | - | -
Fatty-acid-CoA ligase (hexanoate transport via vectoral Co-A coupling) | ATP [cytosol] + CoA [cytosol] + H+ [periplasm] + Hexanoate (n-C6:0) [periplasm] -> AMP [cytosol] + H+ [cytosol] + Hexanoyl-CoA (n-C6:0CoA) [cytosol] + Diphosphate [cytosol] | several | - | WP_072900234.1 or WP_072901152.1 or WP_072901491.1 or WP_072902444.1 | -
Fatty-acid-CoA ligase (octanoate transport via vectoral Co-A coupling) | ATP [cytosol] + CoA [cytosol] + H+ [periplasm] + Octanoate (n-C8:0) [periplasm] -> AMP [cytosol] + H+ [cytosol] + Octanoyl-CoA (n-C8:0CoA) [cytosol] + Diphosphate [cytosol] | several | - | WP_072900234.1 or WP_072901152.1 or WP_072901491.1 or WP_072902444.1 | -
Glucosamine-1-phosphate N-acetyltransferase | Acetyl-CoA + D-Glucosamine 1-phosphate -> N-Acetyl-D-glucosamine 1-phosphate + CoA + H+ | cytosol | 2.3.1.157 | WP_072899770.1 | -
UDP-N-acetylglucosamine diphosphorylase | N-Acetyl-D-glucosamine 1-phosphate + H+ + UTP -> Diphosphate + UDP-N-acetyl-D-glucosamine | cytosol | 2.7.7.23 | WP_072899770.1 | -
UDP-N-acetylglucosamine 1-carboxyvinyltransferase | Phosphoenolpyruvate + UDP-N-acetyl-D-glucosamine -> Phosphate + UDP-N-acetyl-3-O-(1-carboxyvinyl)-D-glucosamine | cytosol | 2.5.1.7 | WP_072902562.1 | -
UDP-N-acetylenolpyruvoylglucosamine reductase | H+ + NADPH + UDP-N-acetyl-3-O-(1-carboxyvinyl)-D-glucosamine -> NADP+ + UDP-N-acetylmuramate | cytosol | 1.3.1.98 | WP_072898547.1 | -
UDP-N-acetylmuramoyl-L-alanine synthetase | L-Alanine + ATP + UDP-N-acetylmuramate -> ADP + H+ + Phosphate + UDP-N-acetylmuramoyl-L-alanine | cytosol | 6.3.2.8 | WP_072898543.1 | -
UDP-N-acetylmuramoyl-L-alanyl-D-glutamate synthetase | ATP + D-Glutamate + UDP-N-acetylmuramoyl-L-alanine -> ADP + H+ + Phosphate + UDP-N-acetylmuramoyl-L-alanyl-D-glutamate | cytosol | 6.3.2.9 | WP_072898540.1 | -
UDP-N-acetylmuramoyl-L-alanyl-D-glutamyl-meso-2,6-diaminopimelate synthetase | Meso-2,6-Diaminoheptanedioate + ATP + UDP-N-acetylmuramoyl-L-alanyl-D-glutamate -> ADP + H+ + Phosphate + UDP-N-acetylmuramoyl-L-alanyl-D-gamma-glutamyl-meso-2,6-diaminopimelate | cytosol | 6.3.2.13 | WP_072898534.1 | -
Alpha-D-glucose cytidylyltransferase | CTP + D-Glucose 1-phosphate + H+ <-> Diphosphate + CDP-glucose | cytosol | 2.7.7.33 | - | -
CDP glucose 4 6 dehydratase | CDP-glucose -> H2O + CDP-4-dehydro-6-deoxy-D-glucose | cytosol | 4.2.1.45 | - | -
CDP 4 dehydro 6 deoxyglucose reductase | H+ + NADH + CDP-4-dehydro-6-deoxy-D-glucose -> H2O + NAD+ + CDP-4-dehydro-3-6-dideoxy-D-glucose | cytosol | - | - | -
CDP abequose synthase | H+ + NADH + CDP-4-dehydro-3-6-dideoxy-D-glucose -> NAD+ + CDP-abequose | cytosol | - | - | -
Abequosyl transferase | CDP-abequose + Undecaprenyl diphosphate galactose-rhamnose-mannose -> CDP + H+ + Undecaprenyl diphosphate galactose-rhamnose-mannose-abequose | cytosol | - | - | -
O-antigen Acetyl-Transferase | Acetyl-CoA + Undecaprenyl diphosphate galactose-rhamnose-mannose-abequose -> CoA + Undecaprenyl diphosphate galactose-rhamnose-mannose-abequose-acetyl | cytosol | - | - | -
Glucose-1-phosphate thymidylyltransferase | DTTP + D-Glucose 1-phosphate + H+ -> DTDPglucose + Diphosphate | cytosol | 2.7.7.24 | WP_072901322.1 | -
DTDPglucose 4,6-dehydratase | DTDPglucose -> DTDP-4-dehydro-6-deoxy-D-glucose + H2O | cytosol | 4.2.1.46 | WP_072901193.1 or WP_072901325.1 | -
DTDP-4-dehydrorhamnose 3,5-epimerase | DTDP-4-dehydro-6-deoxy-D-glucose -> DTDP-4-dehydro-6-deoxy-L-mannose | cytosol | 5.1.3.13 | WP_072901327.1 | -
DTDP-4-dehydrorhamnose reductase | DTDP-4-dehydro-6-deoxy-L-mannose + H+ + NADPH -> DTDP-L-rhamnose + NADP+ | cytosol | 1.1.1.133 | WP_072901323.1 | -
Rhamnosyl transferase | DTDP-L-rhamnose + Undecaprenyl diphosphate galactose -> DTDP + H+ + Undecaprenyl diphosphate galactose-rhamnose | cytosol | - | - | -
Mannosyl transferase | GDP-D-mannose + Undecaprenyl diphosphate galactose-rhamnose -> GDP + H+ + Undecaprenyl diphosphate galactose-rhamnose-mannose | cytosol | - | - | -
UTP-glucose-1-phosphate uridylyltransferase (irreversible) | D-Glucose 1-phosphate + H+ + UTP -> Diphosphate + UDPglucose | cytosol | 2.7.7.9 | WP_072900975.1 | -
UDPglucose 6-dehydrogenase | H2O + 2 NAD+ + UDPglucose -> 3 H+ + 2 NADH + UDP-D-glucuronate | cytosol | 1.1.1.22 | WP_072900618.1 | -
Glutamine-fructose-6-phosphate transaminase | D-Fructose 6-phosphate + L-Glutamine -> D-Glucosamine 6-phosphate + L-Glutamate | cytosol | 2.6.1.16 | WP_072899771.1 or WP_072902986.1 | -
Phosphoglucosamine mutase | D-Glucosamine 1-phosphate <-> D-Glucosamine 6-phosphate | cytosol | 5.4.2.10 | WP_072899822.1 | -
Glutamate racemase | D-Glutamate <-> L-Glutamate | cytosol | 5.1.1.3 | WP_072898980.1 | -
Mannose-1-phosphate guanylyltransferase (GDP) | GDP + H+ + D-Mannose 1-phosphate -> GDP-D-mannose + Phosphate | cytosol | 2.7.7.22 | WP_072901328.1 or WP_083526308.1 | -
GDP-mannose mannosyl hydrolase | GDP-D-mannose + H2O -> GDP + H+ + D-Mannose | cytosol | - | - | -
Myo-inositol 1-phosphatase | H2O + 1D-myo-Inositol 1-phosphate -> Myo-Inositol + Phosphate | cytosol | 3.1.3.25 | WP_072898361.1 or WP_072899948.1 | -
Undecaprenyl-diphosphatase | H2O + Undecaprenyl diphosphate -> H+ + Phosphate + Undecaprenyl phosphate | cytosol | - | WP_072900855.1 | -
Undecaprenol-phosphate galactosephosphotransferase | 2 H+ + Undecaprenyl phosphate + UDPgalactose -> UMP + Undecaprenyl diphosphate galactose | cytosol | - | - | -

Genes: WP_072899143.1, WP_072900522.1, WP_072899615.1, WP_072899985.1, WP_072900073.1, WP_072900134.1, WP_072899113.1, WP_072899491.1, WP_072899611.1, WP_072900087.1, WP_072900527.1, WP_072900536.1, WP_072898548.1, WP_072898860.1, WP_072900528.1, WP_072900234.1, WP_072901152.1, WP_072901491.1, WP_072902444.1, WP_072899770.1, WP_072901322.1, WP_072900975.1, WP_072899771.1, WP_072902986.1, WP_072898980.1, WP_072901328.1, WP_083526308.1, WP_072898361.1, WP_072899948.1, WP_072898538.1, WP_072899822.1, WP_072901327.1, WP_072901323.1, WP_072901193.1, WP_072901325.1, WP_072898534.1, WP_072902562.1, WP_072898542.1, WP_072898540.1, WP_072898543.1, WP_072898547.1, WP_072900855.1, WP_072900618.1, WP_072898536.1

Subsystem: Cell Envelope Biosynthesis